# O-Antigen nucleotide sugar biosynthesis - Caulobacter flavus
KEGG pathway cfh00541
Organism: Caulobacter flavus (Prokaryotes > Bacteria > Alphaproteobacteria > Caulobacter)
The steps and any description are KEGG's general ones. This genome's genes are matched to them by orthology.
Class: Metabolism > Glycan biosynthesis and metabolism

The O-antigen is a repetitive glycan polymer with a repeat unit of two to six sugar residues, and comprises the outermost and immunogenic domain of the lipopolysaccharide (map00540). Most of the sugar residues are derived from nucleotide sugars and the genes for their biosynthesis seem to be well conserved among Gram-negative bacterial species. They include UDP-sugars synthesized from Glc-1P via UDP-Glc or from GlcNAc-1P via UDP-GlcNAc, GDP-sugars synthesized from Fru-6P via GDP-Man, and dTDP-sugars and CDP-sugars synthesized from Glc-1P via dTDP-Glc and CDP-Glc, respectively. CMP-sugars are also synthesized from UDP-GlcNAc. The O-antigen nucleotide sugar biosynthesis genes often form gene clusters with glycosyltransferase genes and other processing genes such as for translocation and polymerization.

[dTDP-L-Rha biosynthesis, Glc-1P => dTDP-L-Rha (module M00793, complete in this genome)]
(1) D-Glucose 1-phosphate => dTDP-glucose. dTTP + D-Glucose 1-phosphate <=> Diphosphate + dTDP-glucose (R02328, EC 2.7.7.24). Catalysed by glucose-1-phosphate thymidylyltransferase: rfbA (C1707_06495).
(2) dTDP-glucose => dTDP-4-oxo-6-deoxy-D-glucose. dTDP-glucose <=> dTDP-4-oxo-6-deoxy-D-glucose + H2O (R06513, EC 4.2.1.46). Catalysed by dTDP-glucose 4,6-dehydratase: rfbB (C1707_06505).
(3) dTDP-4-oxo-6-deoxy-D-glucose <=> dTDP-4-dehydro-beta-L-rhamnose (R06514, EC 5.1.3.13). Catalysed by dTDP-4-dehydrorhamnose 3,5-epimerase: rfbC (C1707_06635).
(4) dTDP-4-dehydro-beta-L-rhamnose => dTDP-L-rhamnose. dTDP-L-rhamnose + NADP+ <=> dTDP-4-dehydro-beta-L-rhamnose + NADPH + H+ (R02777, EC 1.1.1.133). Catalysed by dTDP-4-dehydrorhamnose reductase: rfbD (C1707_06500).

[CMP-KDO biosynthesis, ribulose-5P => CMP-KDO (module M00063, partly present)]
(1) D-Ribulose 5-phosphate <=> D-Arabinose 5-phosphate. D-Arabinose 5-phosphate <=> D-Ribulose 5-phosphate (R01530, EC 5.3.1.13). Catalysed by arabinose-5-phosphate isomerase: C1707_08535.
(2) D-Arabinose 5-phosphate => 3-Deoxy-D-manno-octulosonate 8-phosphate. 3-Deoxy-D-manno-octulosonate 8-phosphate + Orthophosphate <=> Phosphoenolpyruvate + D-Arabinose 5-phosphate + H2O (R03254, EC 2.5.1.55). Catalysed by 2-dehydro-3-deoxyphosphooctonate aldolase (KDO 8-P synthase): C1707_16820.
(3) 3-Deoxy-D-manno-octulosonate 8-phosphate => 3-Deoxy-D-manno-octulosonate. Reaction R03350. No gene is listed for this step.
(4) 3-Deoxy-D-manno-octulosonate => CMP-3-deoxy-D-manno-octulosonate. CTP + 3-Deoxy-D-manno-octulosonate <=> Diphosphate + CMP-3-deoxy-D-manno-octulosonate (R03351, EC 2.7.7.38). Catalysed by 3-deoxy-manno-octulosonate cytidylyltransferase (CMP-KDO synthetase): C1707_03025.

[ADP-LDmanHep biosynthesis, sedoheptulose-7P => ADP-LDmanHep (module M00064, partly present)]
(1) Sedoheptulose 7-phosphate => D-glycero-beta-D-manno-Heptose 7-phosphate. Reaction R05645. No gene is listed for this step.
(2) D-glycero-beta-D-manno-Heptose 7-phosphate => D-glycero-beta-D-manno-Heptose 1,7-bisphosphate. ATP + D-glycero-beta-D-manno-Heptose 7-phosphate <=> ADP + D-glycero-beta-D-manno-Heptose 1,7-bisphosphate (R05646, EC 2.7.1.167). Catalysed by D-beta-D-heptose 7-phosphate kinase / D-beta-D-heptose 1-phosphate adenosyltransferase: C1707_06650.
(3) D-glycero-beta-D-manno-Heptose 1,7-bisphosphate => D-glycero-beta-D-manno-Heptose 1-phosphate. Reaction R05647. No gene is listed for this step.
(4) D-glycero-beta-D-manno-Heptose 1-phosphate => ADP-D-glycero-beta-D-manno-heptose. ATP + D-glycero-beta-D-manno-Heptose 1-phosphate <=> Diphosphate + ADP-D-glycero-beta-D-manno-heptose (R05644, EC 2.7.7.70). Catalysed by D-beta-D-heptose 7-phosphate kinase / D-beta-D-heptose 1-phosphate adenosyltransferase: C1707_06650.
(5) ADP-D-glycero-beta-D-manno-heptose <=> ADP-L-glycero-beta-D-manno-heptose (R05176, EC 5.1.3.20). Catalysed by ADP-L-glycero-D-manno-heptose 6-epimerase: rfaD (C1707_16825).

[Further reactions]
  UDP-N-acetyl-alpha-D-glucosamine => UDP-2-acetamido-2,6-dideoxy-beta-L-arabino-hexos-4-ulose. UDP-N-acetyl-alpha-D-glucosamine <=> UDP-2-acetamido-2,6-dideoxy-beta-L-arabino-hexos-4-ulose + H2O (R09697, EC 4.2.1.115). Catalysed by UDP-N-acetylglucosamine 4,6-dehydratase: pseB (C1707_05025).
  UDP-glucose => UDP-glucuronate. UDP-glucose + H2O + 2 NAD+ <=> UDP-glucuronate + 2 NADH + 2 H+ (R00286, EC 1.1.1.22). Catalysed by UDPglucose 6-dehydrogenase: C1707_04695.
  UDP-2-acetamido-2-deoxy-alpha-D-ribo-hex-3-uluronate => UDP-2-acetamido-3-amino-2,3-dideoxy-alpha-D-glucuronate. UDP-2-acetamido-2-deoxy-alpha-D-ribo-hex-3-uluronate + L-Glutamate <=> UDP-2-acetamido-3-amino-2,3-dideoxy-alpha-D-glucuronate + 2-Oxoglutarate (R10141, EC 2.6.1.98). Catalysed by UDP-2-acetamido-2-deoxy-ribo-hexuluronate aminotransferase: C1707_06455.
  D-glycero-alpha-D-manno-Heptose 7-phosphate => D-glycero-alpha-D-manno-Heptose 1,7-bisphosphate. D-glycero-alpha-D-manno-Heptose 7-phosphate + ATP <=> D-glycero-alpha-D-manno-Heptose 1,7-bisphosphate + ADP (R09770, EC 2.7.1.168). Catalysed by D-glycero-alpha-D-manno-heptose-7-phosphate kinase: C1707_06540.
  GDP-4-dehydro-6-deoxy-D-mannose => GDP-4-amino-4,6-dideoxy-alpha-D-mannose. GDP-4-amino-4,6-dideoxy-alpha-D-mannose + 2-Oxoglutarate <=> GDP-4-dehydro-6-deoxy-D-mannose + L-Glutamate (R10460, EC 2.6.1.102). Catalysed by perosamine synthetase: C1707_06545.
  D-Mannose 1-phosphate <=> GDP-mannose. GTP + D-Mannose 1-phosphate <=> Diphosphate + GDP-mannose (R00885, EC 2.7.7.13). Catalysed by mannose-1-phosphate guanylyltransferase / mannose-6-phosphate isomerase: C1707_06510.
  D-Glucose 1-phosphate <=> UDP-glucose. UTP + D-Glucose 1-phosphate <=> Diphosphate + UDP-glucose (R00289, EC 2.7.7.9). Catalysed by UTP--glucose-1-phosphate uridylyltransferase: galU (C1707_06585).
  N-Acetyl-alpha-D-glucosamine 1-phosphate => UDP-N-acetyl-alpha-D-glucosamine. UTP + N-Acetyl-alpha-D-glucosamine 1-phosphate <=> Diphosphate + UDP-N-acetyl-alpha-D-glucosamine (R00416, EC 2.7.7.23). Catalysed by bifunctional UDP-N-acetylglucosamine pyrophosphorylase / glucosamine-1-phosphate N-acetyltransferase: glmU (C1707_20850).

[Compounds on the reference map, across all species]
UDP-glucose; UDP-N-acetyl-alpha-D-glucosamine; UDP-alpha-D-galactose; D-Fructose 6-phosphate; GDP-mannose; D-Glucose 1-phosphate; CMP-N-acetylneuraminate; UDP-glucuronate; UDP-N-acetyl-D-galactosamine; N-Acetylneuraminate; D-Mannose 6-phosphate; GDP-L-fucose; CDP-glucose; UDP-D-galacturonate; D-Mannose 1-phosphate; N-Acetyl-D-mannosamine; dTDP-4-dehydro-beta-L-rhamnose; dTDP-glucose; UDP-N-acetyl-D-mannosamine; CDP-4-dehydro-6-deoxy-D-glucose; GDP-4-dehydro-6-deoxy-D-mannose; CDP-abequose; UDP-L-iduronate; GDP-6-deoxy-D-talose; GDP-6-deoxy-D-mannose; dTDP-6-deoxy-beta-L-talose; dTDP-L-rhamnose; CDP-3,6-dideoxy-D-glucose; CDP-3,6-dideoxy-D-mannose; UDP-alpha-D-galactofuranose; dTDP-4-amino-4,6-dideoxy-D-glucose; CDP-4-dehydro-3,6-dideoxy-D-glucose; dTDP-4-amino-4,6-dideoxy-D-galactose; N-Acetyl-alpha-D-glucosamine 1-phosphate; UDP-N-acetyl-2-amino-2-deoxy-D-glucuronate; UDP-2-acetamido-4-dehydro-2,6-dideoxyglucose; UDP-2-acetamido-4-amino-2,4,6-trideoxy-alpha-D-glucose; dTDP-4-acetamido-4,6-dideoxy-D-glucose; UDP-N-acetyl-D-mannosaminouronate; dTDP-D-fucose; dTDP-4-oxo-6-deoxy-D-glucose; dTDP-3-oxo-6-deoxy-D-glucose; dTDP-3-amino-3,6-dideoxy-D-glucose; UDP-N-acetyl-D-galactosaminuronic acid; CDP-4-dehydro-3,6-dideoxy-D-glucose epimer; CDP-ascarylose; UDP-2,3-diacetamido-2,3-dideoxy-alpha-D-glucuronate; UDP-2,3-diacetamido-2,3-dideoxy-alpha-D-mannuronate; UDP-2-acetamido-2,6-dideoxy-beta-L-arabino-hexos-4-ulose; dTDP-3-amino-3,6-dideoxy-alpha-D-galactopyranose; dTDP-3-dehydro-6-deoxy-alpha-D-galactopyranose; UDP-4-amino-4,6-dideoxy-N-acetyl-beta-L-altrosamine; UDP-2,4-bis(acetamido)-2,4,6-trideoxy-beta-L-altropyranose; 2,4-Bis(acetamido)-2,4,6-trideoxy-beta-L-altropyranose; Pseudaminic acid; CMP-pseudaminic acid; dTDP-3-acetamido-3,6-dideoxy-alpha-D-galactopyranose; UDP-2-acetamido-3-amino-2,3-dideoxy-alpha-D-glucuronate; UDP-2-acetamido-2-deoxy-alpha-D-ribo-hex-3-uluronate; dTDP-4-acetamido-4,6-dideoxy-alpha-D-galactose; GDP-4-dehydro-3,6-dideoxy-alpha-D-mannose; GDP-beta-L-colitose; GDP-4-amino-4,6-dideoxy-alpha-D-mannose; GDP-4-acetamido-4,6-dideoxy-alpha-D-mannose; dTDP-alpha-D-fucofuranose; UDP-2-acetamido-2,6-dideoxy-beta-L-talose; UDP-2-acetamido-2,6-dideoxy-beta-L-lyxo-4-hexulose; UDP-N-acetyl-beta-L-fucosamine; UDP-2-acetamido-2-deoxy-alpha-D-galacturonamide; UDP-2,3-dideoxy-2-acetamido-3-acetamidino-alpha-D-mannuronic acid; UDP-2-acetamido-4-(D-alanylamino)-2,4,6-trideoxy-alpha-D-glucopyranose; UDP-2-acetamido-4-(D-alanylamino)-2,4,6-trideoxy-alpha-D-mannopyranose; 2-Acetamido-4-(D-alanylamino)-2,4,6-trideoxy-D-mannopyranose; 5-N-Acetyl-7-N-(D-alanyl)-legionaminic acid; CMP-5-N-acetyl-7-N-(D-alanyl)-legionaminic acid; UDP-2,4-diacetamido-2,4,6-trideoxy-beta-L-idose; UDP-2,4-diacetamido-2,4,6-trideoxy-beta-L-gulose; 2,4-Diacetamido-2,4,6-trideoxy-beta-L-gulose; 5,7-Diacetamido-3,5,7,9-tetradeoxy-L-glycero-D-galacto-non-2-ulosonic acid; CMP-5,7-diacetamido-3,5,7,9-tetradeoxy-L-glycero-D-galacto-non-2-ulosonic acid; dTDP-3-acetamido-3,6-dideoxy-alpha-D-glucose; UDP-2-acetamido-2,6-dideoxy-beta-L-mannose; UDP-2-acetamido-2,6-dideoxy-beta-L-glucose; UDP-2-acetamido-2,6-dideoxy-alpha-D-galactose; UDP-2-acetamido-2,6-dideoxy-alpha-D-glucose; UDP-2,6-dideoxy-2-acetamidino-beta-L-galactose; UDP-4-amino-4,6-dideoxy-N-acetyl-beta-L-idosamine; GDP-N-formyl-alpha-D-perosamine; UDP-2-acetamido-4-amino-2,4,6-trideoxy-D-galactose; UDP-2-acetamido-2-deoxy-L-altruronic acid

[Modules complete in this genome]
  dTDP-L-Rha biosynthesis, Glc-1P => dTDP-L-Rha (M00793)

[Related pathways]
  Amino sugar and nucleotide sugar metabolism
